Na+-translocating Fd:NADH oxidoreductase in Glaesserella parasuis SH0165

Genome GCF_000021885.1 (Gammaproteobacteria); 6 of 6 orthologous groups present.

- RnfA, Na+-translocating ferredoxin:NAD+ oxidoreductase RNF, RnfA subunit (COG4657; EC 7.2.1.2): HAPS_RS08135 (WP_010786513.1, 193 aa)
- RnfB, Na+-translocating ferredoxin:NAD+ oxidoreductase RNF, RnfB subunit (COG2878; EC 7.2.1.2): HAPS_RS08130 (WP_010786512.1, 202 aa)
- RnfC, Na+-translocating ferredoxin:NAD+ oxidoreductase  RNF, RnfC subunit (COG4656; EC 7.2.1.2): HAPS_RS08125 (WP_010786511.1, 666 aa)
- RnfD, Na+-translocating ferredoxin:NAD+ oxidoreductase  RNF, RnfD subunit (COG4658; EC 7.2.1.2): HAPS_RS08115 (WP_010786510.1, 355 aa)
- RnfE, Na+-translocating ferredoxin:NAD+ oxidoreductase  RNF, RnfE subunit (COG4660; EC 7.2.1.2): HAPS_RS08100 (WP_015939877.1, 229 aa)
- RnfG, Na+-translocating ferredoxin:NAD+ oxidoreductase RNF, RnfG subunit (COG4659; EC 7.2.1.2): HAPS_RS08110 (WP_015939879.1, 212 aa)
